EMBL GEMs Williamsia sterculiae CPCC 203464: Anaplerotic Reactions
Organism: Williamsia sterculiae CPCC 203464
6 reactions and 7 genes.
The model file names no subsystems; reactions are grouped by the subsystem or pathway that their identifiers have in BiGG, VMH, KEGG or MetaCyc, so a group may be only a fragment of its pathway.

reaction | equation | compartment | EC | gene rule | PMID
Isocitrate lyase | Isocitrate -> Glyoxylate + Succinate | cytosol | 4.1.3.1 | WP_076478392.1 | -
Malate synthase | Acetyl-CoA + Glyoxylate + H2O -> CoA + H+ + L-Malate | cytosol | 2.3.3.9 | WP_076481986.1 | -
Inorganic diphosphatase | H2O + Diphosphate -> H+ + 2 Phosphate | cytosol | 3.6.1.1 | WP_076475860.1 or WP_076476369.1 or WP_076477370.1 | -
Inorganic triphosphatase | H2O + Inorganic triphosphate -> H+ + Phosphate + Diphosphate | cytosol | 3.6.1.25 | WP_076476369.1 | -
Phosphoenolpyruvate carboxylase | CO2 + H2O + Phosphoenolpyruvate -> H+ + Oxaloacetate + Phosphate | cytosol | 4.1.1.31 | WP_076477797.1 | -
Phosphoenolpyruvate carboxykinase | ATP + Oxaloacetate -> ADP + CO2 + Phosphoenolpyruvate | cytosol | 4.1.1.49 | WP_076475509.1 | -

Genes: WP_076478392.1, WP_076481986.1, WP_076475860.1, WP_076476369.1, WP_076477370.1, WP_076477797.1, WP_076475509.1